Carbohydrate-active enzymes of one genome, by CAZy family (locus or protein name [GenBank protein]).
Glycoside Hydrolases (GH) in 77 proteins; GlycosylTransferases (GT) in 45 proteins; Polysaccharide Lyases (PL) in 1 proteins; Carbohydrate Esterases (CE) in 6 proteins; Auxiliary Activitys (AA) in 1 proteins; Carbohydrate-Binding Modules (CBM) in 13 proteins

GH1 (6): JW293_24200 [QSB72099.1]; JW293_24590 (BglA) [QSB72174.1]; JW293_06030 [QSB73095.1]; JW293_13280 [QSB74422.1]; JW293_22190 [QSB71734.1]; JW293_23685 [QSB72001.1]
GH2 (2): JW293_11110 [QSB74024.1]; JW293_22030 (EbgA) [QSB71705.1]
GH3 (3): JW293_15405 [QSB70473.1]; JW293_14735 (NagZ) [QSB70348.1]; JW293_20970 (BglX) [QSB71506.1]
GH4 (4): JW293_22385 [QSB71773.1]; JW293_10860 [QSB73978.1]; JW293_05900 [QSB73071.1]; JW293_15205 [QSB70436.1]
GH5 (1): JW293_08630 [QSB73565.1]
GH8 (1): JW293_04600 (BcsZ) [QSB74552.1]
GH13 (6): JW293_17120 (TreY) [QSB70789.1]; JW293_08385 (TreC) [QSB73522.1]; JW293_17890 [QSB70935.1]; JW293_20005 (AmyA) [QSB71327.1]; JW293_24345 [QSB72128.1]; JW293_04760 [QSB72862.1]
GH18 (1): JW293_15005 [QSB70398.1]
GH19 (2): JW293_11620 [QSB74117.1]; JW293_19535 [QSB71242.1]
GH19+CBM73 (1): JW293_13635 [QSB74491.1]
GH20 (1): JW293_08405 [QSB73525.1]
GH23 (5): JW293_18665 (EmtA) [QSB71082.1]; JW293_13630 (IagB) [QSB74490.1]; JW293_22520 (MltF) [QSB71796.1]; JW293_24955 (MltC) [QSB74710.1]; JW293_09105 (SltY) [QSB73653.1]
GH23+CBM50+CBM50 (1): JW293_10160 (MltD) [QSB73850.1]
GH24 (2): JW293_19085 [QSB71162.1]; JW293_04535 (fragment) [QSB72825.1]
GH28 (1): JW293_17010 [QSB70769.1]
GH31 (4): JW293_13305 [QSB74427.1]; JW293_14955 [QSB70388.1]; JW293_05455 [QSB72989.1]; JW293_06325 (YicI) [QSB73147.1]
GH32 (1): JW293_17205 [QSB70804.1]
GH36 (2): JW293_05315 [QSB72962.1]; JW293_02850 [QSB72509.1]
GH37 (2): JW293_04520 [QSB72822.1]; JW293_18650 [QSB71079.1]
GH38 (2): JW293_12780 (MngB) [QSB74333.1]; JW293_08365 [QSB73518.1]
GH43 (1): JW293_09635 [QSB73754.1]
GH43+CBM91 (1): JW293_08485 [QSB73539.1]
GH63 (1): JW293_22050 (YgjK) [QSB71709.1]
GH73 (3): JW293_14600 (FlgJ) [QSB70322.1]; JW293_23095 (FlgJ) [QSB71895.1]; JW293_04755 [QSB72861.1]
GH77 (1): JW293_04100 (MalQ) [QSB72741.1]
GH88 (2): JW293_02245 [QSB72393.1]; JW293_12715 [QSB74321.1]
GH102 (1): JW293_24070 (MltA) [QSB72076.1]
GH103 (1): JW293_23605 (MltB) [QSB71985.1]
GH105 (1): JW293_19675 [QSB74672.1]
GH108 (1): JW293_18505 (TssI) [QSB71050.1]
GH127 (1): JW293_04830 [QSB72876.1]
GH154 (2): JW293_12705 [QSB74319.1]; JW293_02255 [QSB72395.1]
GH186 (2): JW293_14445 (MdoG) [QSB70293.1]; JW293_16735 [QSB70716.1]
GHnc (5): JW293_23905 [QSB72044.1]; JW293_25440 [QSB72325.1]; JW293_01190 [QSB69879.1]; JW293_01675 [QSB70139.1]; JW293_14685 (YceG) [QSB70339.1]
GT1 (1): JW293_13260 (IroB) [QSB74419.1]
GT2 (12): JW293_04400 [QSB72800.1]; JW293_06510 [QSB73182.1]; JW293_11780 [QSB74148.1]; JW293_04610 (BcsA) [QSB72839.1]; JW293_06470 [QSB73174.1]; JW293_06480 [QSB73176.1]; JW293_06555 [QSB73190.1]; JW293_25560 (PgaC) [QSB72346.1]; JW293_14450 (MdoH) [QSB70294.1]; JW293_20620 (WcaA) [QSB71437.1]; JW293_20600 (WcaE) [QSB71433.1]; JW293_18935 [QSB71134.1]
GT4 (9): JW293_06550 [QSB73189.1]; JW293_06490 [QSB73178.1]; JW293_20515 [QSB71417.1]; JW293_20500 [QSB71414.1]; JW293_20495 [QSB71413.1]; JW293_20575 (WcaI) [QSB71429.1]; JW293_20545 (WcaL) [QSB71423.1]; JW293_06485 [QSB73177.1]; JW293_20510 [QSB71416.1]
GT5 (1): JW293_04140 (GlgA) [QSB72749.1]
GT9 (3): JW293_06525 (RfaF) [QSB73185.1]; JW293_06495 (RfaQ) [QSB73179.1]; JW293_06520 (RfaC) [QSB73184.1]
GT17 (1): JW293_16230 [QSB70624.1]
GT19 (1): JW293_10010 (LpxB) [QSB73826.1]
GT20 (1): JW293_19795 (OtsA) [QSB71291.1]
GT26 (1): JW293_06675 (RffM) [QSB73212.1]
GT28 (1): JW293_09535 (MurG) [QSB73735.1]
GT30 (1): JW293_06475 (WaaA) [QSB73175.1]
GT35 (2): JW293_04135 (GlgP) [QSB72748.1]; JW293_04105 (MalP) [QSB72742.1]
GT51 (4): JW293_03170 (MtgA) [QSB72569.1]; JW293_04010 (MrcA) [QSB72724.1]; JW293_22370 (PbpC) [QSB71770.1]; JW293_09835 (MrcB) [QSB73791.1]
GT56 (1): JW293_06665 [QSB73210.1]
GT119 (2): JW293_09530 (FtsW) [QSB73734.1]; JW293_12395 (MrdB) [QSB74266.1]
GT120 (1): JW293_06670 (WzyE) [QSB73211.1]
GT121 (1): JW293_06505 [QSB73181.1]
GTnc (2): JW293_19505 [QSB71237.1]; JW293_20610 (WcaC) [QSB71435.1]
PL22 (1): JW293_24275 [QSB72114.1]
CE4+GH153 (1): JW293_25555 (PgaB) [QSB72345.1]
CE8 (1): JW293_12955 [QSB74361.1]
CE9 (2): JW293_12545 (NagA) [QSB74288.1]; JW293_02825 (NagA) [QSB72504.1]
CE11 (1): JW293_09565 (LpxC) [QSB73741.1]
CEnc (1): JW293_15210 (ChbG) [QSB70437.1]
AA10+CBM73 (1): JW293_08410 (GbpA) [QSB73526.1]
CBM34+GH13 (1): JW293_10730 (MalZ) [QSB73952.1]
CBM48+GH13 (3): JW293_17125 (TreZ) [QSB70790.1]; JW293_04150 (GlgX) [QSB72751.1]; JW293_17115 (GlgX) [QSB70788.1]
CBM50 (4): JW293_23820 (NlpD) [QSB72027.1]; JW293_24525 [QSB72162.1]; JW293_19320 (MepM) [QSB71203.1]; JW293_02240 (LysM) [QSB72392.1]
CBMnc+GH13 (1): JW293_04155 (GlgB) [QSB72752.1]

The entry described above is Enterobacter hormaechei EC48293.